NADP biosynthesis

Organism: Kalanchoe laxiflora
Source: KlaxifloraCyc enzyme list, placed on PMN pathways by enzyme name (computationally predicted pathway/genome database)

Identifier: PWY-8148
Pathway class: NAD Metabolism
Linked pathways: NAD+ -> NAD Biosynthesis
Evidence in the reference record: experimental

Steps:
1. NAD+ + ATP => H+ + NADP+ + ADP (EC 2.7.1, 2.7.1.23; NAD-KIN-RXN)
   enzyme: NAD kinase, encoded by Kalax.0036s0046, Kalax.0907s0014, Kalax.0496s0021, Kalax.0077s0036, Kalax.1007s0010, Kalax.0419s0027

Genes (6): Kalax.0036s0046, Kalax.0907s0014, Kalax.0496s0021, Kalax.0077s0036, Kalax.1007s0010, Kalax.0419s0027
